L-histidine degradation into L-glutamate in Aeromonas diversa CDC 2478-85

Class: Amino-acid degradation. Proteins placed by automatic annotation (unreviewed entries).

Sub-pathway: N-formimidoyl-L-glutamate from L-histidine
Step 1 of 3: histidine ammonia-lyase (EC 4.3.1.3). Genes: hutH (G114_11215, N9VJJ7)
  L-histidine = trans-urocanate + NH4(+) [RHEA:21232]
Step 2 of 3: urocanate hydratase (EC 4.2.1.49). Genes: hutU (G114_11210, N9V942)
  4-imidazolone-5-propanoate = trans-urocanate + H2O [RHEA:13101]
Step 3 of 3: imidazolonepropionase (EC 3.5.2.7). Genes: hutI (G114_11200, N9U0G0)
  4-imidazolone-5-propanoate + H2O = N-formimidoyl-L-glutamate [RHEA:23660]

Sub-pathway: L-glutamate from N-formimidoyl-L-glutamate (hydrolase route)
Step 1 of 1: formimidoylglutamase (EC 3.5.3.8). Genes: hutG (G114_11205, N9VKA1)
  N-formimidoyl-L-glutamate + H2O = formamide + L-glutamate [RHEA:22492]
